L-histidine biosynthesis in Ceratocystis fimbriata CBS 114723

Class: Amino-acid biosynthesis. Proteins placed by automatic annotation (unreviewed entries).

Sub-pathway: L-histidine from 5-phospho-alpha-D-ribose 1-diphosphate
Step 1 of 9: ATP phosphoribosyltransferase (EC 2.4.2.17). Genes: HIS1 (CFIMG_000963RA, A0A2C5WYW2)
  1-(5-phospho-beta-D-ribosyl)-ATP + diphosphate = 5-phospho-alpha-D-ribose 1-diphosphate + ATP [RHEA:18473]
Step 3 of 9: phosphoribosyl-AMP cyclohydrolase (EC 3.5.4.19); phosphoribosyl-ATP diphosphatase (EC 3.6.1.31); histidinol dehydrogenase (EC 1.1.1.23). Genes: his-3 (CFIMG_005105RA, A0A2C5X323)
  1-(5-phospho-beta-D-ribosyl)-5'-AMP + H2O = 1-(5-phospho-beta-D-ribosyl)-5-[(5-phospho-beta-D-ribosylamino)methylideneamino]imidazole-4-carboxamide [RHEA:20049]
  1-(5-phospho-beta-D-ribosyl)-ATP + H2O = 1-(5-phospho-beta-D-ribosyl)-5'-AMP + diphosphate + H(+) [RHEA:22828]
  L-histidinol + 2 NAD(+) + H2O = L-histidine + 2 NADH + 3 H(+) [RHEA:20641]
Step 4 of 9: 1-(5-phosphoribosyl)-5-[(5-phosphoribosylamino)methylideneamino]imidazole-4-carboxamide isomerase (EC 5.3.1.16). Genes: his-7 (CFIMG_004805RA, A0A2C5X0T7)
  1-(5-phospho-beta-D-ribosyl)-5-[(5-phospho-beta-D-ribosylamino)methylideneamino]imidazole-4-carboxamide = 5-[(5-phospho-1-deoxy-D-ribulos-1-ylimino)methylamino]-1-(5-phospho-beta-D-ribosyl)imidazole-4-carboxamide [RHEA:15469]
Step 5 of 9: imidazole glycerol-phosphate synthase (EC 4.3.2.10); glutaminase (EC 3.5.1.2). Genes: hisHF (CFIMG_006108RA, A0A2C5X1S1)
  5-[(5-phospho-1-deoxy-D-ribulos-1-ylimino)methylamino]-1-(5-phospho-beta-D-ribosyl)imidazole-4-carboxamide + L-glutamine = D-erythro-1-(imidazol-4-yl)glycerol 3-phosphate + 5-amino-1-(5-phospho-beta-D-ribosyl)imidazole-4-carboxamide + L-glutamate + H(+) [RHEA:24793]
  L-glutamine + H2O = L-glutamate + NH4(+) [RHEA:15889]
Step 6 of 9: imidazoleglycerol-phosphate dehydratase (EC 4.2.1.19). Genes: B9K17.150 (CFIMG_003855RA, A0A2C5XL23)
  D-erythro-1-(imidazol-4-yl)glycerol 3-phosphate = 3-(imidazol-4-yl)-2-oxopropyl phosphate + H2O [RHEA:11040]
Step 8 of 9: histidinol-phosphatase (EC 3.1.3.15). Genes: CFIMG_002143RA (A0A2C5X9K1)
  L-histidinol phosphate + H2O = L-histidinol + phosphate [RHEA:14465]
